One subsystem of AGORA2 Actinomyces naeslundii ERR2221356, a genome-scale metabolic model of Actinomyces naeslundii ERR2221356, version 2.01: 14 reactions and 15 genes.

reaction | equation | compartment | EC | gene rule | PMID
aspartate kinase, irreversible | L-aspartate + ATP → 4-Phospho-L-aspartate + ADP | cytosol | - | ERR2221356.contigs.RAST.CDS.1395 | -
aspartate-semialdehyde dehydrogenase | L-Aspartate 4-semialdehyde + NADP+ + phosphate ⇌ 4-Phospho-L-aspartate + H+ + NADPH | cytosol | 1.2.1.11 | ERR2221356.contigs.RAST.CDS.1396 | -
homoserine dehydrogenase (NADH) | L-homoserine + NAD+ ⇌ L-Aspartate 4-semialdehyde + H+ + NADH | cytosol | 1.1.1.3 | ERR2221356.contigs.RAST.CDS.944 | -
homoserine dehydrogenase (NADPH) | L-homoserine + NADP+ ⇌ L-Aspartate 4-semialdehyde + H+ + NADPH | cytosol | 1.1.1.3 | ERR2221356.contigs.RAST.CDS.944 | -
homoserine kinase | ATP + L-homoserine → ADP + H+ + O-phosphonato-L-homoserine(2-) | cytosol | 2.7.1.39 | ERR2221356.contigs.RAST.CDS.943 | -
Threonine Synthase | H2O + O-phosphonato-L-homoserine(2-) → phosphate + L-threonine | cytosol | 4.2.3.1 | ERR2221356.contigs.RAST.CDS.1157 | -
L-Threonine Deaminase | L-threonine → 2-Oxobutanoate + Ammonium | cytosol | 4.3.1.19 | ERR2221356.contigs.RAST.CDS.1821 or ERR2221356.contigs.RAST.CDS.1871 | -
3-Phospho-D-glycerateNAD+ 2-oxidoreductase | 3-Phospho-D-glycerate + NAD+ ⇌ 3-phosphonatooxypyruvate(3-) + H+ + NADH | cytosol | 1.1.1.95 | ERR2221356.contigs.RAST.CDS.1146 | -
Phosphoserine Transaminase | 3-phosphonatooxypyruvate(3-) + L-glutamate → 2-Oxoglutarate + O-Phospho-L-serine | cytosol | 2.6.1.52 | ERR2221356.contigs.RAST.CDS.1147 | -
Phosphoserine Phosphatase (L-Serine) | H2O + O-Phospho-L-serine → phosphate + L-serine | cytosol | 3.1.3.3 | ERR2221356.contigs.RAST.CDS.2505 or ERR2221356.contigs.RAST.CDS.1451 | -
Glycine Hydroxymethyltransferase, Reversible | L-serine + 5,6,7,8-Tetrahydrofolate ⇌ Glycine + H2O + 5,10-Methylenetetrahydrofolate | cytosol | 2.1.2.1 | ERR2221356.contigs.RAST.CDS.2211 | -
glycine-cleavage complex | Glycine + H+ + Lipoylprotein → S-Aminomethyldihydrolipoylprotein + CO2 | cytosol | 1.4.4.2 | ERR2221356.contigs.RAST.CDS.2666 | -
glycine cleavage complex | S-Aminomethyldihydrolipoylprotein + 5,6,7,8-Tetrahydrofolate → Dihydrolipolprotein + 5,10-Methylenetetrahydrofolate + Ammonium | cytosol | 2.1.2.10 | ERR2221356.contigs.RAST.CDS.2668 and ERR2221356.contigs.RAST.CDS.2667 | -
glycine-cleavage complex | Dihydrolipolprotein + NAD+ → H+ + Lipoylprotein + NADH | cytosol | 1.8.1.4 | (ERR2221356.contigs.RAST.CDS.2668 and ERR2221356.contigs.RAST.CDS.2666) or (ERR2221356.contigs.RAST.CDS.2668 and unknown genes | -

Subsystem: Glycine, serine, alanine, and threonine metabolism